Organism: Phyllostachys edulis
Source: MapMan bin assignment (PLAZA 5.0)

Genes assigned to this bin (2):
- PH02Gene36710
- PH02Gene36454

MapMan bin: Protein homeostasis > autophagy > nucleation complexes > regulatory component VPS30/ATG6
Identifier: 19.3.2.2
Parent bin: Protein homeostasis > autophagy > nucleation complexes
